Protein modification > phosphorylation > CAMK protein kinase superfamily > protein kinase (PEPRK)
Ananas comosus, MapMan bin assignment (PLAZA 5.0)

Identifier: 18.4.5.6
Parent bin: Protein modification > phosphorylation > CAMK protein kinase superfamily

Genes assigned to this bin (2):
- LOC109705502 (serine/threonine-protein kinase PEPKR2)
- Aco022525
